Heme biosynthesis in Halosimplex rubrum R27

Genome GCF_013415885.1 (Euryarchaeota); 9 of 14 orthologous groups present.

- GlnS, Glutamyl-tRNA synthetase (COG0008; EC 6.1.1.17): HZS55_RS19050 (WP_179909131.1, 577 aa)
- HemA, Glutamyl-tRNA reductase (COG0373; EC 1.2.1.70): HZS55_RS12410 (WP_179907974.1, 124 aa), HZS55_RS18345 (WP_179909006.1, 442 aa)
- HemL, Glutamate-1-semialdehyde aminotransferase (COG0001; EC 5.4.3.8): HZS55_RS02575 (WP_179910197.1, 446 aa)
- HemB, Delta-aminolevulinic acid dehydratase (porphobilinogen synthase) (COG0113; EC 4.2.1.24): HZS55_RS03775 (WP_179910413.1, 326 aa)
- HemC, Porphobilinogen deaminase (COG0181; EC 2.5.1.61): HZS55_RS01870 (WP_179910071.1, 419 aa)
- HemD, Uroporphyrinogen-III synthase (COG1587; EC 4.2.1.75): HZS55_RS01860 (WP_179910069.1, 256 aa)
- FldA, Protoporphyrinogen IX dehydrogenase (menaquionone) (COG0716; EC 1.3.5.3): HZS55_RS13610 (WP_246308258.1, 227 aa)
- HemY, Protoporphyrinogen IX oxidase (COG1232; EC 1.3.3.4): HZS55_RS13265 (WP_179908139.1, 457 aa)
- CysG2, Siroheme synthase (precorrin-2 oxidase/ferrochelatase domain) (COG1648; EC 1.3.1.76): HZS55_RS18340 (WP_179909005.1, 215 aa)
Not found in this genome: HemE (COG0407), HemF (COG0408), HemN (COG0635), HemJ (COG1981), HemH (COG0276)
